# Phagosome - Pempheris klunzingeri
KEGG pathway pklu04145
Organism: Pempheris klunzingeri (Eukaryotes > Animals > Fishes > other Teleostei)
Derived from the reference map by orthology, which does not show that the pathway is active here.
Only part of this genome's gene assignments is listed here.
Class: Cellular Processes > Transport and catabolism

[Interactions and regulation (reference wiring, genes placed by orthology)]
* Key: -> activation, -| inhibition, => induced expression, =| repressed expression, --- binding, -+- dissociation, ..> indirect effect, -/- lost interaction, ... state change.
* the complex of eea1 + rab5ab group (rab5ab, rab5aa, rab5b, rab5c, 139219581 [RAB5C]) --- pik3c3
* the complex of dync1h1 group (dync1h1, dync1i2a, dync1li2, 139213734 [DYNC1I], 139215242 [DYNC1I]) + rilp --- the complex of 139208015 [TUBA]/139208069 [TUBA]/139217499 [TUBA] + tubb4bl group (tubb4bl, tubb6, 139211558 [TUBB], 139214881 [TUBB])
* 139208015 [TUBA]/139208069 [TUBA]/139217499 [TUBA] --- tubb4bl group

[Genes]
* pik3c3 (139222816): phosphatidylinositol 3-kinase [K00914; EC 2.7.1.137]
* pikfyve (139208149): 1-phosphatidylinositol-3-phosphate 5-kinase [K00921; EC 2.7.1.150]
* pik3cb (139199742): phosphatidylinositol-4,5-bisphosphate 3-kinase catalytic subunit alpha/beta/delta [K00922; EC 2.7.1.153]
* pik3ca (139202347): phosphatidylinositol-4,5-bisphosphate 3-kinase catalytic subunit alpha/beta/delta [K00922; EC 2.7.1.153]
* pik3cd (139209610): phosphatidylinositol-4,5-bisphosphate 3-kinase catalytic subunit alpha/beta/delta [K00922; EC 2.7.1.153]
* 139213969: phosphatidylinositol-4,5-bisphosphate 3-kinase catalytic subunit alpha/beta/delta [K00922; EC 2.7.1.153]
* 139222504: phosphatidylinositol-4,5-bisphosphate 3-kinase catalytic subunit alpha/beta/delta [K00922; EC 2.7.1.153]
* alp3 (139199869): alkaline phosphatase [K01077; EC 3.1.3.1]
* alpi.1 (139202513): alkaline phosphatase [K01077; EC 3.1.3.1]
* 139202800: alkaline phosphatase [K01077; EC 3.1.3.1]
* alpl (139211194): alkaline phosphatase [K01077; EC 3.1.3.1]
* ctsba (139200118): cathepsin B [K01363; EC 3.4.22.1]
* cts12 (139202310): cathepsin L [K01365; EC 3.4.22.15]
* ctsla (139203409): cathepsin L [K01365; EC 3.4.22.15]
* ctsl.1 (139211577): cathepsin L [K01365; EC 3.4.22.15]
* 139225422: cathepsin L [K01365; EC 3.4.22.15]
* ctsk (139204983): cathepsin K [K01371; EC 3.4.22.38]
* ctss1 (139216010): cathepsin K [K01371; EC 3.4.22.38]
* napsa (139216181): cathepsin D [K01379; EC 3.4.23.5]
* ctsd (139217239): cathepsin D [K01379; EC 3.4.23.5]
* dnm3a (139202320): dynamin 1/3 [K01528; EC 3.6.5.5]
* 139203460: dynamin 1/3 [K01528; EC 3.6.5.5]
* 139214083: dynamin 1/3 [K01528; EC 3.6.5.5]
* dnm1a (139218493): dynamin 1/3 [K01528; EC 3.6.5.5]
* atp6v1h (139214673): V-type H+-transporting ATPase subunit H [K02144]
* 139213003: V-type H+-transporting ATPase subunit A [K02145; EC 7.1.2.2]
* atp6v1ab (139221027): V-type H+-transporting ATPase subunit A [K02145; EC 7.1.2.2]
* atp6v1b2a (139210891): V-type H+-transporting ATPase subunit B [K02147]
* atp6v1b2b (139218517): V-type H+-transporting ATPase subunit B [K02147]
* 139204914: V-type H+-transporting ATPase subunit C [K02148]
* atp6v1c2 (139212395): V-type H+-transporting ATPase subunit C [K02148]
* atp6v1c1b (139215325): V-type H+-transporting ATPase subunit C [K02148]
* atp6v1d (139218364): V-type H+-transporting ATPase subunit D [K02149]
* atp6v1e1a (139201401): V-type H+-transporting ATPase subunit E [K02150]
* atp6v1e1b (139221562): V-type H+-transporting ATPase subunit E [K02150]
* atp6v1f (139222013): V-type H+-transporting ATPase subunit F [K02151]
* atp6v1g1 (139218791): V-type H+-transporting ATPase subunit G [K02152]
* atp6v0e2 (139199139): V-type H+-transporting ATPase subunit e [K02153]
* atp6v0e1 (139207154): V-type H+-transporting ATPase subunit e [K02153]
* atp6v0a2b (139204083): V-type H+-transporting ATPase subunit a [K02154]
* tcirg1b (139206801): V-type H+-transporting ATPase subunit a [K02154]
* atp6v0a1a (139216442): V-type H+-transporting ATPase subunit a [K02154]
* atp6v0a2a (139218980): V-type H+-transporting ATPase subunit a [K02154]
* atp6v0a1b (139220323): V-type H+-transporting ATPase subunit a [K02154]
* atp6v0ca (139216517): V-type H+-transporting ATPase 16kDa proteolipid subunit [K02155]
* atp6v0cb (139219532): V-type H+-transporting ATPase 16kDa proteolipid subunit [K02155]
* pik3r3b (139202284): phosphoinositide-3-kinase regulatory subunit alpha/beta/delta [K02649]
* 139202719: phosphoinositide-3-kinase regulatory subunit alpha/beta/delta [K02649]
* 139204217: phosphoinositide-3-kinase regulatory subunit alpha/beta/delta [K02649]
* pik3r2 (139213949): phosphoinositide-3-kinase regulatory subunit alpha/beta/delta [K02649]
* 139214215: phosphoinositide-3-kinase regulatory subunit alpha/beta/delta [K02649]
* pik3r1 (139218456): phosphoinositide-3-kinase regulatory subunit alpha/beta/delta [K02649]
* atp6v0b (139214619): V-type H+-transporting ATPase 21kDa proteolipid subunit [K03661]
* atp6ap1b (139209596): V-type H+-transporting ATPase S1 subunit [K03662]
* atp6ap1a (139209626): V-type H+-transporting ATPase S1 subunit [K03662]
* rac1b (139216128): Ras-related C3 botulinum toxin substrate 1 [K04392]
* 139220399: Ras-related C3 botulinum toxin substrate 1 [K04392]
* cftr (139201339): cystic fibrosis transmembrane conductance regulator [K05031; EC 5.6.1.6]
* tlr1 (139207709): toll-like receptor 1 [K05398]
* tap1 (139205403): ATP-binding cassette, subfamily B (MDR/TAP), member 2 [K05653; EC 7.4.2.14]
* tap2a (139215596): ATP-binding cassette, subfamily B (MDR/TAP), member 3 [K05654; EC 7.4.2.14]
* tap2t (139220248): ATP-binding cassette, subfamily B (MDR/TAP), member 3 [K05654; EC 7.4.2.14]
* 139213852: integrin beta 1 [K05719]
* itgb1a (139220826): integrin beta 1 [K05719]
* syk (139219046): spleen tyrosine kinase [K05855; EC 2.7.10.2]
* cd36 (139221728): CD36 antigen [K06259]
* itgam.3 (139220291): integrin alpha M [K06461]
* itgb2 (139208846): integrin beta 2 [K06464]
* itga2.2 (139204101): integrin alpha 2 [K06481]
* 139208444: integrin alpha 5 [K06484]
* itga5 (139209994): integrin alpha 5 [K06484]
* itgav (139208097): integrin alpha V [K06487]
* itgb3a (139216531): integrin beta 3 [K06493]
* 139219490: integrin beta 3 [K06493]
* 139200087: high affinity immunoglobulin gamma Fc receptor I [K06498]
* lamp1a (139203526): lysosomal-associated membrane protein 1/2 [K06528]
* lamp2 (139206767): lysosomal-associated membrane protein 1/2 [K06528]
* lamp1b (139208417): lysosomal-associated membrane protein 1/2 [K06528]
* itgb5 (139208094): integrin beta 5 [K06588]
* sec61g (139221284): protein transport protein SEC61 subunit gamma and related proteins [K07342]
* 139208015: tubulin alpha chain-like [K07374]
* 139208069: tubulin alpha chain [K07374]
* 139217499: tubulin alpha-1B chain-like [K07374]
* 139211558: tubulin beta-4B chain [K07375]
* 139214881: tubulin beta-2A chain isoform X1 [K07375]
* tubb4bl (139216532): tubulin beta-4B chain [K07375]
* tubb6 (139220855): tubulin, beta 6 class V isoform X1 [K07375]
* rac2 (139222972): Ras-related C3 botulinum toxin substrate 2 [K07860]
* rab27a (139204663): Ras-related protein Rab-27A [K07885]
* 139203886: ras-related protein Rab-27B-like [K07886]
* rab5ab (139205154): Ras-related protein Rab-5A [K07887]
* rab5aa (139215475): Ras-related protein Rab-5A [K07887]
* rab5b (139208209): Ras-related protein Rab-5B [K07888]
* rab5c (139216435): Ras-related protein Rab-5C [K07889]
* 139219581: Ras-related protein Rab-5C [K07889]
* cyba (139199081): cytochrome b-245, alpha polypeptide [K08009]
* ncf2 (139220774): neutrophil cytosolic factor 2 [K08010]
* ncf4 (139225780): neutrophil cytosolic factor 4 [K08012]
* calr (139202504): calreticulin [K08057]
* calr3b (139214218): calreticulin [K08057]
* pik3r4 (139205100): phosphoinositide-3-kinase, regulatory subunit 4 [K08333; EC 2.7.11.1]
* becn1 (139219584): beclin [K08334]
* atg12 (139205660): ubiquitin-like protein ATG12 [K08336]
* atg7 (139218063): ubiquitin-like modifier-activating enzyme ATG7 [K08337]
* atg5 (139205621): autophagy-related protein 5 [K08339]
* 139205030: gamma-aminobutyric acid receptor-associated protein-like 1 [K08341]
* 139222596: gamma-aminobutyric acid receptor-associated protein [K08341]
* atg4da (139198830): cysteine protease ATG4 [K08342; EC 3.4.22.-]
* atg4c (139202341): cysteine protease ATG4 [K08342; EC 3.4.22.-]
* atg4b (139202821): cysteine protease ATG4 [K08342; EC 3.4.22.-]
* 139217390: cysteine protease ATG4 [K08342; EC 3.4.22.-]
* atg3 (139223784): ubiquitin-like-conjugating enzyme ATG3 [K08343]
* stx7l (139218211): syntaxin 7 [K08488]
* stx18 (139212669): syntaxin 18 [K08492]
* 139211661: synaptosomal-associated protein 23 [K08508]
* vamp7 (139207091): vesicle-associated membrane protein 7 [K08515]
* sec22bb (139202553): vesicle transport protein SEC22 [K08517]
* sec22ba (139214730): vesicle transport protein SEC22 [K08517]
* 139224828: vesicle transport protein SEC22 [K08517]
* sec61b (139205267): protein transport protein SEC61 subunit beta [K09481]
* tlr18 (139204890): toll-like receptor 2 [K10159]
* tlr2 (139222547): toll-like receptor 2 [K10159]
* dync1h1 (139211694): dynein cytoplasmic 1 heavy chain [K10413]
* dync1i2a (139208054): dynein cytoplasmic 1 intermediate chain [K10415]
* 139213734: dynein cytoplasmic 1 intermediate chain [K10415]
* 139215242: dynein cytoplasmic 1 intermediate chain [K10415]
* dync1li2 (139199183): cytoplasmic dynein 1 light intermediate chain 2 isoform X1 [K10416]
* dync2li1 (139211062): dynein cytoplasmic 2 light intermediate chain [K10417]
* 139225375: dynein cytoplasmic 2 light intermediate chain [K10417]
* dynll2a (139199807): dynein light chain LC8-type [K10418]
* dynll1 (139203479): dynein light chain LC8-type [K10418]
* 139212787: dynein light chain LC8-type [K10418]
* 139200943: dynein light chain roadblock-type [K10419]
* dynlrb1 (139214605): dynein light chain roadblock-type [K10419]
* 139208432: dynein light chain Tctex-type 1/3 [K10420]
* dynlt1b (139218054): dynein light chain Tctex-type 1/3 [K10420]
* 139223559: dynein light chain Tctex-type 1/3 [K10420]
* dctn2 (139217632): dynactin 2 [K10424]
* dctn3 (139205167): dynactin 3 [K10425]
* dctn4 (139207520): dynactin 4 [K10426]
* dctn5 (139216681): dynactin 5 [K10427]
* 139198654: dynactin 6 [K10428]
* map1lc3c (139198971): microtubule-associated protein 1 light chain [K10435]
* map1lc3b (139201391): microtubule-associated protein 1 light chain [K10435]
* map1lc3cl (139207222): microtubule-associated protein 1 light chain [K10435]
* map1lc3a (139216838): microtubule-associated protein 1 light chain [K10435]
* sec61a1a (139210533): protein transport protein SEC61 subunit alpha [K10956]
* 139214006: protein transport protein SEC61 subunit alpha [K10956]
* anpeplb (139202033): alanyl (membrane) aminopeptidase-like b [K11140; EC 3.4.11.2]
* hgs (139216908): hepatocyte growth factor-regulated tyrosine kinase substrate [K12182]
* eea1 (139201114): early endosome antigen 1 [K12478]
* nos1 (139203395): nitric-oxide synthase, brain [K13240; EC 1.14.13.39]
* stx4 (139220305): syntaxin 4 [K13502]
* vamp2 (139213345): vesicle-associated membrane protein 2 [K13504]
* vamp1a (139215777): vesicle-associated membrane protein 2 [K13504]
* stx12 (139215391): syntaxin 12/13 [K13813]
* coro1a (139216204): coronin-1A [K13882]
* rilp (139200559): Rab-interacting lysosomal protein [K13883]
* marco (139208438): macrophage receptor with collagenous structure [K13884]
* scarb1 (139218439): scavenger receptor class B, member 1 [K13885]
* lyz (139218628): lysozyme C [K13915; EC 3.2.1.17]
* actr1b (139218702): centractin [K16575]
* actr10 (139217682): actin-related protein 10 [K16576]
* 139211535: thrombospondin 1 [K16857]
* thbs1b (139217652): thrombospondin 1 [K16857]
* atg16l1 (139199682): autophagy-related protein 16-1 [K17890]
* rubcn (139202596): run domain Beclin-1 interacting and cysteine-rich containing protein [K19330]
* rabgef1l (139200028): Rab5 GDP/GTP exchange factor [K20131]
* 139203329: Rab5 GDP/GTP exchange factor [K20131]
* rabgef1 (139212767): Rab5 GDP/GTP exchange factor [K20131]
* 139224758: Rab5 GDP/GTP exchange factor [K20131]
* vps11 (139213187): vacuolar protein sorting-associated protein 11 [K20179]
* vps16 (139223675): vacuolar protein sorting-associated protein 16 [K20180]
* vps18 (139217462): vacuolar protein sorting-associated protein 18 [K20181]
* vps33a (139203809): vacuolar protein sorting-associated protein 33A [K20182]
* vps39 (139212068): Vam6/Vps39-like protein vacuolar protein sorting-associated protein 39 [K20183]
* vps41 (139221128): vacuolar protein sorting-associated protein 41 [K20184]
* mon1bb (139208425): vacuolar fusion protein MON1 [K20195]
* mon1a (139213463): vacuolar fusion protein MON1 [K20195]
* 139200560: autophagy-related protein 16-2 [K20868]
* uvrag (139213194): UV radiation resistance-associated gene protein [K21249]
* cybb (139223558): NADPH oxidase 2 [K21421; EC 1.-.-.-]
* hvcn1 (139207254): voltage-gated hydrogen channel 1 [K22644]
* dnm2a (139217190): dynamin 2 [K23484; EC 3.6.5.5]
* 139223194: dynamin 2 [K23484; EC 3.6.5.5]
* bpifcl (139209684): bactericidal permeability-increasing protein [K25374]
* 139210699: bactericidal permeability-increasing protein [K25374]
* ccz1 (139219776): vacuolar fusion protein CCZ1, animal type [K27045]
* gapvd1 (139203444): GTPase-activating protein and VPS9 domain-containing protein 1 [K27566]
